Flp/Tad pili in Zhouia spongiae HN-Y44

Genome GCF_022760175.1 (Bacteroidota); 1 of 12 orthologous groups present.

- TadD, Flp/Tad pilus assembly pilotin TadD, contains TPR repeats (COG5010): MQE36_RS04110 (WP_242937906.1, 525 aa), MQE36_RS11490 (WP_242936117.1, 616 aa), MQE36_RS12360 (WP_242936286.1, 1104 aa)
Not found in this genome: CpaA (COG4960), CpaB (COG3745), CpaC (COG4964), CpaE (COG4963), CpaF (COG4962), Flp (COG3847), RcpB (COG6008), TadB (COG4965), TadC (COG2064), TadE (COG4961), TadF (COG6007)
